A KEGG organism pathway
Organism: Corynebacterium resistens (Prokaryotes > Bacteria > Actinomycetota > Corynebacterium)
The steps and any description are KEGG's general ones. This genome's genes are matched to them by orthology.

[Reactions]
L-Alanine <=> D-Alanine (R00401, EC 5.1.1.1). Catalysed by alanine racemase: alr (CRES_1823).
D-Alanine => D-Alanyl-D-alanine. ATP + 2 D-Alanine <=> ADP + Orthophosphate + D-Alanyl-D-alanine (R01150, EC 6.3.2.4). Catalysed by D-alanine-D-alanine ligase: ddlA (CRES_1311).
D-Glutamine => D-Glutamate. D-Glutamine + H2O <=> D-Glutamate + Ammonia (R01579, EC 3.5.1.2). Catalysed by glutaminase: glsA (CRES_0853); phosphoribosylformylglycinamidine synthase subunit PurQ / glutaminase: purQ (CRES_0123).
D-Glutamate => UDP-N-acetylmuramoyl-L-alanyl-D-glutamate. ATP + UDP-N-acetylmuramoyl-L-alanine + D-Glutamate <=> ADP + Orthophosphate + UDP-N-acetylmuramoyl-L-alanyl-D-glutamate (R02783, EC 6.3.2.9). Catalysed by UDP-N-acetylmuramoylalanine--D-glutamate ligase: murD (CRES_0792).
L-Glutamate <=> D-Glutamate (R00260, EC 5.1.1.3). Catalysed by glutamate racemase: murI (CRES_0433).
LL-2,6-Diaminoheptanedioate <=> meso-2,6-Diaminoheptanedioate (R02735, EC 5.1.1.7). Catalysed by diaminopimelate epimerase: dapF (CRES_1200).
meso-2,6-Diaminoheptanedioate => L-Lysine. meso-2,6-Diaminoheptanedioate <=> L-Lysine + CO2 (R00451, EC 4.1.1.20). Catalysed by diaminopimelate decarboxylase: CRES_0025, CRES_0052, lysA (CRES_1434).

The pathway described above: D-Amino acid metabolism - Corynebacterium resistens
KEGG pathway crd00470
Class: Metabolism > Metabolism of other amino acids
